Pathway: Ribosome - Sphingopyxis macrogoltabida 203
KEGG pathway smaz03010
Organism: Sphingopyxis macrogoltabida 203 (Prokaryotes > Bacteria > Alphaproteobacteria > Sphingopyxis)
Genes are placed on KEGG's reference pathway by orthology. The organism may not use every step.
Class: Genetic Information Processing > Translation

Genes:
  LH19_06450: 30S ribosomal protein S1 [K02945]
  LH19_16725: 30S ribosomal protein S2 [K02967]
  LH19_24100: 30S ribosomal protein S3 [K02982]
  LH19_10600: 30S ribosomal protein S4 [K02986]
  LH19_24155: 30S ribosomal protein S5 [K02988]
  LH19_14005: 30S ribosomal protein S6 [K02990]
  LH19_24050: 30S ribosomal protein S7 [K02992]
  LH19_24140: 30S ribosomal protein S8 [K02994]
  LH19_01280: 30S ribosomal protein S9 [K02996]
  rpsJ (LH19_24065): 30S ribosomal protein S10 [K02946]
  LH19_19675: 30S ribosomal protein S11 [K02948]
  LH19_24045: 30S ribosomal protein S12 [K02950]
  LH19_19680: 30S ribosomal protein S13 [K02952]
  LH19_24135: 30S ribosomal protein S14 [K02954]
  LH19_19970: 30S ribosomal protein S15 [K02956]
  LH19_18910: 16S rRNA (cytosine1407-C5)-methyltransferase [K02959]
  LH19_24115: 30S ribosomal protein S17 [K02961]
  LH19_14010: 30S ribosomal protein S18 [K02963]
  LH19_24090: 30S ribosomal protein S19 [K02965]
  LH19_25555: 30S ribosomal protein S20 [K02968]
  LH19_15195: 30S ribosomal protein S21 [K02970]
  LH19_16355: 50S ribosomal protein L1 [K02863]
  rplB (LH19_24085): 50S ribosomal protein L2 [K02886]
  LH19_24070: 50S ribosomal protein L3 [K02906]
  LH19_24075: 50S ribosomal protein L4 [K02926]
  LH19_24130: 50S ribosomal protein L5 [K02931]
  LH19_24145: 50S ribosomal protein L6 [K02933]
  LH19_16280: 50S ribosomal protein L7 [K02935]
  LH19_14015: 50S ribosomal protein L9 [K02939]
  LH19_16285: 50S ribosomal protein L10 [K02864]
  LH19_16360: 50S ribosomal protein L11 [K02867]
  LH19_01275: 50S ribosomal protein L13 [K02871]
  LH19_24120: 50S ribosomal protein L14 [K02874]
  LH19_24170: 50S ribosomal protein L15 [K02876]
  LH19_24105: 50S ribosomal protein L16 [K02878]
  LH19_19665: 50S ribosomal protein L17 [K02879]
  LH19_24150: 50S ribosomal protein L18 [K02881]
  LH19_18875: 50S ribosomal protein L19 [K02884]
  LH19_24245: 50S ribosomal protein L20 [K02887]
  LH19_19070: 50S ribosomal protein L21 [K02888]
  LH19_24095: 50S ribosomal protein L22 [K02890]
  LH19_24080: 50S ribosomal protein L23 [K02892]
  LH19_24125: 50S ribosomal protein L24 [K02895]
  LH19_05760: 50S ribosomal protein L25 [K02897]
  LH19_19075: 50S ribosomal protein L27 [K02899]
  LH19_25355: 50S ribosomal protein L28 [K02902]
  LH19_24110: 50S ribosomal protein L29 [K02904]
  LH19_24160: 50S ribosomal protein L30 [K02907]
  LH19_16670: 50S ribosomal protein L31 [K02909]
  LH19_15545: 50S ribosomal protein L32 [K02911]
  LH19_24285: 50S ribosomal protein L33 [K02913]
  rpmH (LH19_00095): 50S ribosomal protein L34 [K02914]
  LH19_24250: 50S ribosomal protein L35 [K02916]
  LH19_24590: 50S ribosomal protein L36 [K02919]
  LH19_00330: 16S ribosomal RNA [K01977]
  LH19_00345: 23S ribosomal RNA [K01980]
  LH19_00350: 5S ribosomal RNA [K01985]
